Cell cycle organisation > mitosis and meiosis > meiotic recombination > meiotic double strand break initiation > meiotic topoisomerase-VI complex > accessory component MIDGET
Daucus carota, MapMan bin assignment (PLAZA 5.0)

Identifier: 13.3.5.2.1.3
Parent bin: Cell cycle organisation > mitosis and meiosis > meiotic recombination > meiotic double strand break initiation > meiotic topoisomerase-VI complex

Genes assigned to this bin (1):
- DCAR_010558
